A KEGG organism pathway
Organism: Tepidiforma flava (Prokaryotes > Bacteria > Chloroflexota > Tepidiforma)
Derived from the reference map by orthology, which does not show that the pathway is active here.

[Reactions]
  Benzoyl phosphate => Benzoate. Benzoyl phosphate + H2O <=> Benzoate + Orthophosphate (R01421, EC 3.6.1.7). Catalysed by acylphosphatase: O0235_04605.

The pathway described above: Aminobenzoate degradation - Tepidiforma flava
KEGG pathway tfla00627
Class: Metabolism > Xenobiotics biodegradation and metabolism
